Protein lipoylation via endogenous pathway in Martinezella miluonensis

Class: Protein modification. Proteins placed by automatic annotation (unreviewed entries).

Sub-pathway: protein N(6)-(lipoyl)lysine from octanoyl-[acyl-carrier-protein]
Step 1 of 2: lipoyl(octanoyl) transferase (EC 2.3.1.181). Genes: lipB (GA0061102_104638, A0A1C3WY35)
  octanoyl-[ACP] + L-lysyl-[protein] = N(6)-octanoyl-L-lysyl-[protein] + holo-[ACP] + H(+) [RHEA:17665]
Step 2 of 2: lipoyl synthase (EC 2.8.1.8). Genes: lipA (GA0061102_1004287, A0A1C3UNI9)
  [[Fe-S] cluster scaffold protein carrying a second [4Fe-4S](2+) cluster] + N(6)-octanoyl-L-lysyl-[protein] + 2 oxidized [2Fe-2S]-[ferredoxin] + 2 S-adenosyl-L-methionine + 4 H(+) = [[Fe-S] cluster scaffold protein] + N(6)-[(R)-dihydrolipoyl]-L-lysyl-[protein] + 4 Fe(3+) + 2 hydrogen sulfide + 2 5'-deoxyadenosine + 2 L-methionine + 2 reduced [2Fe-2S]-[ferredoxin] [RHEA:16585]
